One subsystem of EMBL GEMs Flavihumibacter petaseus NBRC 106054, a genome-scale metabolic model of Flavihumibacter petaseus NBRC 106054: 3 reactions and 3 genes.
The model file names no subsystems; reactions are grouped by the subsystem or pathway that their identifiers have in BiGG, VMH, KEGG or MetaCyc, so a group may be only a fragment of its pathway.

- Dihydroneopterin -> Glycolaldehyde + 2 Amino 4 hydroxy 6 hydroxymethyl 7 8 dihydropteridine in the cytosol. Dihydroneopterin aldolase, encoded by WP_046369482.1.
- 4-Aminobenzoate + 2 Amino 4 hydroxy 6 hydroxymethyl 7 8 dihydropteridine -> Dihydropteroate + H2O in the cytosol. Dihydropteroate synthase, encoded by WP_046371662.1.
- Chorismate + Ammonium -> 4-amino-4-deoxychorismate + H2O in the cytosol. PABB (EC 2.6.1.85), encoded by WP_052956066.1.

Genes: WP_046369482.1, WP_046371662.1, WP_052956066.1

Subsystem: Folate biosynthesis